PpGpp biosynthesis in Candidatus Pantoea varia

Class: Purine metabolism. Proteins placed by automatic annotation (unreviewed entries).

Sub-pathway: ppGpp from GDP
Step 1 of 1: guanosine-3',5'-bis(diphosphate) 3'-diphosphatase (EC 3.1.7.2). Genes: SAMN05428971_4433 (A0A1I5I311)
  guanosine 3',5'-bis(diphosphate) + H2O = GDP + diphosphate + H(+) [RHEA:14253]

Sub-pathway: ppGpp from GTP
Step 2 of 2: guanosine-5'-triphosphate,3'-diphosphate diphosphatase (EC 3.6.1.40). Genes: gppA (SAMN05428971_3822, A0A1I5GTN7)
  guanosine 3'-diphosphate 5'-triphosphate + H2O = guanosine 3',5'-bis(diphosphate) + phosphate + H(+) [RHEA:13073]
